Butanoate metabolism in Klebsiella quasipneumoniae
Subsystem of 1463165.411 (emmamglass/ProbioticsAndWomensHealth), a genome-scale metabolic model of Klebsiella quasipneumoniae. It holds 9 reactions and 10 genes.
The model file names no subsystems; reactions are grouped by the subsystem or pathway that their identifiers have in BiGG, VMH, KEGG or MetaCyc, so a group may be only a fragment of its pathway.
Gene identifiers with a prefix, such as kpu:KP1_3136, appear to be sequence matches in KEGG and can belong to other species.

reaction | equation | compartment | EC | gene rule | PMID
(S)-2-Hydroxy-2-Methyl-3-Oxobutanoate Carboxy-Lyase | H+ + (2S)-2-hydroxy-2-methyl-3-oxobutanoate => (-)-acetoin + CO2 | cytosol | 4.1.1.5 | kpu:KP1_3136 | -
(R)-Acetoin:NAD+ oxidoreductase | NAD + (-)-acetoin <=> NADH + H+ + DTYL | cytosol | 1.1.1.303 | kpu:KP1_3140 | -
Acetoin:NAD+ oxidoreductase | ACTN + NAD <=> DTYL + NADH + H+ | cytosol | 1.1.1.-, 1.1.1.304, 1.1.1.5 | kpu:KP1_3140 or slq:M495_02450 | -
(S,S)-Butane-2,3-diol:NAD+ oxidoreductase | (S,S)-2,3-Butanediol + NAD <=> NADH + H+ + ACTN | cytosol | 1.1.1.76 | kpu:KP1_3140 or slq:M495_02450 | -
(R,R)-Butane-2,3-diol:NAD+ oxidoreductase | BDOH + NAD <=> NADH + H+ + ACTN | cytosol | 1.1.1.4 | kpu:KP1_3140 | -
butanal dehydrogenase | Butanal + NAD + CoA <=> NADH + H+ + Butyryl-CoA | cytosol | 1.2.1.10, 1.2.1.57, 1.2.1.87 | str:Sterm_1044 or kqu:AVR78_20115 or kqu:AVR78_19670 | -
Butanoyl-Coa:Phosphate Butanoyltransferase | Phosphate + Butyryl-CoA <=> Butanoylphosphate + CoA | cytosol | 2.3.1.19 | gem:GM21_1110 | -
(R)-Malate:NAD+ oxidoreductase (decarboxylating) | D-Malate + NAD <=> NADH + CO2 + Pyruvate | cytosol | 1.1.1.83 | kva:Kvar_3364 | -
RXN-8889 | 4-Hydroxybutanoate + Acetyl-CoA <=> 4-Hydroxybutyryl-CoA + Acetate | cytosol | 2.8.3.- | arf:AR1Y2_2846 or sfu:Sfum_0746 | -

Genes: kpu:KP1_3136, gem:GM21_1110, kpu:KP1_3140, slq:M495_02450, str:Sterm_1044, kqu:AVR78_20115, kqu:AVR78_19670, kva:Kvar_3364, arf:AR1Y2_2846, sfu:Sfum_0746